One subsystem of Path2Models BMID000000141629, a genome-scale metabolic model of Ralstonia solanacearum PSI07: 7 reactions and 2 genes.
The model assigns no subsystems; reactions are grouped by the KEGG pathway of their KEGG reaction, so a group may be only a fragment of its pathway. Arrows are two-way because the pipeline did not curate directions.

1. 5-androstene-3,17-dione delta5-delta4-isomerase, EC 5.3.3.1
   androstenedione <=> 5-androstene-3,17-dione  (intracellular)
   Genes: MetaCyc_GJJ9_384_MONOMER

2. 4,5:9,10-diseco-3-hydroxy-5,9,17-trioxoandrosta-1(10),2-diene-4-oate hydrolase ( (2Z,4Z)-2-hydroxyhexa-2,4-dienoate-forming), EC 3.7.1.17
   H2O + 3-Hydroxy-5,9,17-trioxo-4,5:9,10-disecoandrosta-1(10),2-dien-4-oate <=> H(+) + 2-Hydroxy-cis-hex-2,4-dienoate + 9,17-dioxo-1,2,3,4,10,19-hexanorandrostan-5-oate  (intracellular)

3. 3,4-Dihydroxy-9,10-secoandrosta-1,3,5(10)-triene-9,17-dione:oxygen 4,5-oxidoreductase (decyclizing), EC 1.13.11.25
   H(+) + 3-Hydroxy-5,9,17-trioxo-4,5:9,10-disecoandrosta-1(10),2-dien-4-oate <=> 3,4-dihydroxy-9,10-secoandrosta-1,3,5(10)-triene-9,17-dione + dioxygen  (intracellular)

4. 3-hydroxy-9,10-secoandrosta-1,3,5(10)-triene-9,17-dione,FMNH2:oxygen oxidoreductase, EC 1.14.14.12
   H(+) + H2O + 3,4-dihydroxy-9,10-secoandrosta-1,3,5(10)-triene-9,17-dione + flavin mononucleotide <=> FMNH2 + dioxygen + 3-hydroxy-9,10-secoandrosta-1,3,5(10)-triene-9,17-dione  (intracellular)

5. R09885
   3-hydroxy-9,10-secoandrosta-1,3,5(10)-triene-9,17-dione <=> 9alpha-hydroxyandrosta-1,4-diene-3,17-dione  (intracellular)

6. androsta-1,4-diene-3,17-dione,NADH:oxygen oxidoreductase (9alpha-hydroxylating), EC 1.14.13.142
   H2O + 9alpha-hydroxyandrosta-1,4-diene-3,17-dione + NAD(+) <=> H(+) + NADH(2-) + androsta-1,4-diene-3,17-dione + dioxygen  (intracellular)
   Genes: MetaCyc_GJJ9_3896_MONOMER

7. androstenedione:acceptor Delta1-oxidoreductase, EC 1.3.99.4
   androstenedione + an oxidized electron acceptor <=> AH2 + androsta-1,4-diene-3,17-dione  (intracellular)

Subsystem: Steroid degradation